Lipoprotein biosynthesis (diacylglyceryl transfer) in Herpetosiphon aurantiacus DSM 785

Class: Protein modification. Proteins placed by automatic annotation (unreviewed entries).

Member: phosphatidylglycerol--prolipoprotein diacylglyceryl transferase (EC 2.5.1.145). Genes: lgt (Haur_0465, A9AV38)
  L-cysteinyl-[prolipoprotein] + a 1,2-diacyl-sn-glycero-3-phospho-(1'-sn-glycerol) = an S-1,2-diacyl-sn-glyceryl-L-cysteinyl-[prolipoprotein] + sn-glycerol 1-phosphate + H(+) [RHEA:56712]
